DNA replication in Trichoderma reesei QM6a

Class: Genetic information processing. Proteins placed by automatic annotation (unreviewed entries).

Member: ribonucleoside-diphosphate reductase (EC 1.17.4.1). Genes: TRIREDRAFT_74047 (G0R8E6)
  a 2'-deoxyribonucleoside 5'-diphosphate + [thioredoxin]-disulfide + H2O = a ribonucleoside 5'-diphosphate + [thioredoxin]-dithiol [RHEA:23252]
